Pyridoxal 5'-phosphate salvage in Myotis lucifugus

Class: Cofactor metabolism. Proteins placed by automatic annotation (unreviewed entries).

Sub-pathway: pyridoxal 5'-phosphate from pyridoxal
Step 1 of 1: pyridoxal kinase (EC 2.7.1.35). Genes: PDXK (G1P3J7)
  pyridoxal + ATP = pyridoxal 5'-phosphate + ADP + H(+) [RHEA:10224]
  pyridoxamine + ATP = pyridoxamine 5'-phosphate + ADP + H(+) [RHEA:25104]
  pyridoxine + ATP = pyridoxine 5'-phosphate + ADP + H(+) [RHEA:25108]

Sub-pathway: pyridoxal 5'-phosphate from pyridoxine 5'-phosphate
Step 1 of 1: pyridoxal 5'-phosphate synthase (EC 1.4.3.5). Genes: PNPO (G1P3Q7)
  pyridoxine 5'-phosphate + O2 = pyridoxal 5'-phosphate + H2O2 [RHEA:15149]
  pyridoxamine 5'-phosphate + O2 + H2O = pyridoxal 5'-phosphate + H2O2 + NH4(+) [RHEA:15817]
